Organism: Streptomyces bingchenggensis BCW-1. Proteins placed by automatic annotation (unreviewed entries).

Sub-pathway: D-glyceraldehyde 3-phosphate and beta-D-fructose 6-phosphate from D-ribose 5-phosphate and D-xylulose 5-phosphate (non-oxidative stage)
Step 2 of 3: transaldolase (EC 2.2.1.2). Genes: tal (SBI_00871, D7C604), tal (SBI_08039, D7CGS9)
  D-sedoheptulose 7-phosphate + D-glyceraldehyde 3-phosphate = D-erythrose 4-phosphate + beta-D-fructose 6-phosphate [RHEA:17053]

Sub-pathway: D-ribulose 5-phosphate from D-glucose 6-phosphate (oxidative stage)
Step 1 of 3: glucose-6-phosphate dehydrogenase (NADP(+)) (EC 1.1.1.49); glucose-6-phosphate dehydrogenase [NAD(P)(+)] (EC 1.1.1.363). Genes: zwf (SBI_00353, D7BYE6), zwf1 (SBI_00872, D7C605), zwf (SBI_08038, D7CGS8)
  D-glucose 6-phosphate + NADP(+) = 6-phospho-D-glucono-1,5-lactone + NADPH + H(+) [RHEA:15841]
Step 2 of 3: 6-phosphogluconolactonase (EC 3.1.1.31). Genes: pgl (SBI_08036, D7CGS6)
  6-phospho-D-glucono-1,5-lactone + H2O = 6-phospho-D-gluconate + H(+) [RHEA:12556]
Step 3 of 3: phosphogluconate dehydrogenase (NADP(+)-dependent, decarboxylating) (EC 1.1.1.44). Genes: gnd3 (SBI_01932, D7BQ46), gnd2 (SBI_00905, D7C638)
  6-phospho-D-gluconate + NADP(+) = D-ribulose 5-phosphate + CO2 + NADPH [RHEA:10116]

Pathway: pentose phosphate pathway (carbohydrate degradation) in Streptomyces bingchenggensis BCW-1.
